Pathway: Lipoic acid metabolism - Francisella halioticida
KEGG pathway fha00785
Organism: Francisella halioticida (Prokaryotes > Bacteria > other Gammaproteobacteria > Francisella)
Genes are placed on KEGG's reference pathway by orthology. The organism may not use every step.
Class: Metabolism > Metabolism of cofactors and vitamins

## Pyruvate oxidation, pyruvate => acetyl-CoA (module M00307, complete in this genome)
1) Pyruvate + Thiamin diphosphate => 2-(alpha-Hydroxyethyl)thiamine diphosphate. Pyruvate + Thiamin diphosphate <=> 2-(alpha-Hydroxyethyl)thiamine diphosphate + CO2 (R00014, EC 1.2.4.1). Catalysed by pyruvate dehydrogenase E1 component: aceE (CDV26_02960).
2) 2-(alpha-Hydroxyethyl)thiamine diphosphate + Enzyme N6-(lipoyl)lysine <=> [Dihydrolipoyllysine-residue acetyltransferase] S-acetyldihydrolipoyllysine + Thiamin diphosphate (R03270, EC 1.2.4.1). Catalysed by pyruvate dehydrogenase E1 component: aceE.
3) [Dihydrolipoyllysine-residue acetyltransferase] S-acetyldihydrolipoyllysine => Acetyl-CoA + Enzyme N6-(dihydrolipoyl)lysine. Acetyl-CoA + Enzyme N6-(dihydrolipoyl)lysine <=> CoA + [Dihydrolipoyllysine-residue acetyltransferase] S-acetyldihydrolipoyllysine (R02569, EC 2.3.1.12). Catalysed by pyruvate dehydrogenase E2 component (dihydrolipoyllysine-residue acetyltransferase): aceF (CDV26_02965).
- Alternative to steps 1-3: Pyruvate => Acetyl-CoA. Pyruvate + CoA + NAD+ <=> Acetyl-CoA + CO2 + NADH + H+ (R00209, EC 1.2.1.104). Catalysed by pyruvate dehydrogenase E1 component: aceE; dihydrolipoyl dehydrogenase: lpdA (CDV26_02970); pyruvate dehydrogenase E2 component (dihydrolipoyllysine-residue acetyltransferase): aceF.
4) Enzyme N6-(dihydrolipoyl)lysine <=> Enzyme N6-(lipoyl)lysine. Enzyme N6-(dihydrolipoyl)lysine + NAD+ <=> Enzyme N6-(lipoyl)lysine + NADH + H+ (R07618, EC 1.8.1.4). Catalysed by dihydrolipoyl dehydrogenase: lpdA.

## Lipoic acid biosynthesis, plants and bacteria, octanoyl-ACP => dihydrolipoyl-E2/H (module M00881, complete in this genome)
1) Octanoyl-[acp] => [Lipoyl-carrier protein E2]-N6-octanoyl-L-lysine. Octanoyl-[acp] + Lipoyl-carrier protein E2 <=> [Lipoyl-carrier protein E2]-N6-octanoyl-L-lysine + Acyl-carrier protein (R12427, EC 2.3.1.181). Catalysed by lipoyl(octanoyl) transferase: CDV26_06155.
2) [Lipoyl-carrier protein E2]-N6-octanoyl-L-lysine => Enzyme N6-(dihydrolipoyl)lysine. [Lipoyl-carrier protein E2]-N6-octanoyl-L-lysine + [Fe-S] cluster scaffold protein carrying a [4Fe-4S]2+ cluster + 2 S-Adenosyl-L-methionine + 2 Reduced [2Fe-2S] ferredoxin + 8 H+ <=> Enzyme N6-(dihydrolipoyl)lysine + [Fe-S] cluster scaffold protein + 2 Hydrogen sulfide + 4 Fe2+ + 2 L-Methionine + 2 5'-Deoxyadenosine + 2 Oxidized [2Fe-2S] ferredoxin (R12423, EC 2.8.1.8). Catalysed by lipoyl synthase: lipA (CDV26_06995).
3) From the substrate of step 1: Octanoyl-[acp] => [Glycine cleavage system H]-N6-octanoyl-L-lysine. Octanoyl-[acp] + Glycine cleavage system H <=> [Glycine cleavage system H]-N6-octanoyl-L-lysine + Acyl-carrier protein (R12428, EC 2.3.1.181). Catalysed by lipoyl(octanoyl) transferase: CDV26_06155.
4) [Glycine cleavage system H]-N6-octanoyl-L-lysine => Dihydrolipoylprotein. [Glycine cleavage system H]-N6-octanoyl-L-lysine + [Fe-S] cluster scaffold protein carrying a [4Fe-4S]2+ cluster + 2 S-Adenosyl-L-methionine + 2 Reduced [2Fe-2S] ferredoxin + 8 H+ <=> Dihydrolipoylprotein + [Fe-S] cluster scaffold protein + 2 Hydrogen sulfide + 4 Fe2+ + 2 L-Methionine + 2 5'-Deoxyadenosine + 2 Oxidized [2Fe-2S] ferredoxin (R12424, EC 2.8.1.8). Catalysed by lipoyl synthase: lipA.

## Glycine cleavage system (module M00621, complete in this genome)
1) Glycine + Lipoylprotein <=> [Protein]-S8-aminomethyldihydrolipoyllysine + CO2 (R03425, EC 1.4.4.2). Catalysed by glycine cleavage system P protein (glycine dehydrogenase) subunit 1: CDV26_08570; glycine cleavage system P protein (glycine dehydrogenase) subunit 2: CDV26_08565.
2) [Protein]-S8-aminomethyldihydrolipoyllysine + Tetrahydrofolate <=> Dihydrolipoylprotein + 5,10-Methylenetetrahydrofolate + Ammonia (R04125, EC 2.1.2.10). Catalysed by glycine cleavage system T protein (aminomethyltransferase): gcvT (CDV26_08580).
3) Dihydrolipoylprotein <=> Lipoylprotein. Dihydrolipoylprotein + NAD+ <=> Lipoylprotein + NADH + H+ (R03815, EC 1.8.1.4). Catalysed by dihydrolipoyl dehydrogenase: lpdA.
4) From the substrate of step 2: Glycine + Tetrahydrofolate => Ammonia + 5,10-Methylenetetrahydrofolate. Glycine + Tetrahydrofolate + NAD+ <=> 5,10-Methylenetetrahydrofolate + Ammonia + CO2 + NADH + H+ (R01221, EC 1.4.1.27). Catalysed by glycine cleavage system P protein (glycine dehydrogenase) subunit 1: CDV26_08570; glycine cleavage system P protein (glycine dehydrogenase) subunit 2: CDV26_08565; dihydrolipoyl dehydrogenase: lpdA; glycine cleavage system T protein (aminomethyltransferase): gcvT; glycine cleavage system H protein: gcvH (CDV26_03875), gcvH (CDV26_08575).

## Further reactions
- 2-Oxoglutarate + Thiamin diphosphate => 3-Carboxy-1-hydroxypropyl-ThPP. 2-Oxoglutarate + Thiamin diphosphate <=> 3-Carboxy-1-hydroxypropyl-ThPP + CO2 (R00621, EC 1.2.4.2). Catalysed by 2-oxoglutarate dehydrogenase E1 component: CDV26_10730.
- 3-Carboxy-1-hydroxypropyl-ThPP + Enzyme N6-(lipoyl)lysine <=> [Dihydrolipoyllysine-residue succinyltransferase] S-succinyldihydrolipoyllysine + Thiamin diphosphate (R03316, EC 1.2.4.2). Catalysed by 2-oxoglutarate dehydrogenase E1 component: CDV26_10730.
- [Dihydrolipoyllysine-residue succinyltransferase] S-glutaryldihydrolipoyllysine => Enzyme N6-(dihydrolipoyl)lysine + Glutaryl-CoA. Glutaryl-CoA + Enzyme N6-(dihydrolipoyl)lysine <=> CoA + [Dihydrolipoyllysine-residue succinyltransferase] S-glutaryldihydrolipoyllysine (R02571, EC 2.3.1.61). Catalysed by 2-oxoglutarate dehydrogenase E2 component (dihydrolipoamide succinyltransferase): CDV26_10725.
- [Dihydrolipoyllysine-residue succinyltransferase] S-succinyldihydrolipoyllysine => Succinyl-CoA + Enzyme N6-(dihydrolipoyl)lysine. Succinyl-CoA + Enzyme N6-(dihydrolipoyl)lysine <=> CoA + [Dihydrolipoyllysine-residue succinyltransferase] S-succinyldihydrolipoyllysine (R02570, EC 2.3.1.61). Catalysed by 2-oxoglutarate dehydrogenase E2 component (dihydrolipoamide succinyltransferase): CDV26_10725.
- (R)-Lipoate => Lipoyl-AMP. ATP + (R)-Lipoate <=> Diphosphate + Lipoyl-AMP (R07770, EC 6.3.1.20). Catalysed by lipoate---protein ligase: CDV26_05735.
- Octanoic acid => [Lipoyl-carrier protein E2]-N6-octanoyl-L-lysine. ATP + Octanoic acid + Lipoyl-carrier protein E2 <=> [Lipoyl-carrier protein E2]-N6-octanoyl-L-lysine + AMP + Diphosphate (R12429, EC 6.3.1.20). Catalysed by lipoate---protein ligase: CDV26_05735.
- (R)-Lipoate => Lipoylprotein. ATP + (R)-Lipoate + Glycine cleavage system H <=> Lipoylprotein + AMP + Diphosphate (R12433, EC 6.3.1.20). Catalysed by lipoate---protein ligase: CDV26_05735.
- Dihydrolipoate => Dihydrolipoyl-AMP. ATP + Dihydrolipoate <=> Dihydrolipoyl-AMP + Diphosphate (R12434). Catalysed by lipoate---protein ligase: CDV26_05735.
- (R)-Lipoate => Enzyme N6-(lipoyl)lysine. ATP + (R)-Lipoate + Lipoyl-carrier protein E2 <=> Enzyme N6-(lipoyl)lysine + AMP + Diphosphate (R12449, EC 6.3.1.20). Catalysed by lipoate---protein ligase: CDV26_05735.

## Modules complete in this genome
- Glycine cleavage system (M00621)
- Pyruvate oxidation, pyruvate => acetyl-CoA (M00307)
- Lipoic acid biosynthesis, plants and bacteria, octanoyl-ACP => dihydrolipoyl-E2/H (M00881)
